EMBL GEMs Bathymodiolus platifrons methanotrophic gill symbiont HPD1508 B01 01, a genome-scale metabolic model of Bathymodiolus platifrons methanotrophic gill symbiont HPD1508 B01 01: subsystems with one or two reactions
The model file names no subsystems; reactions are grouped by the subsystem or pathway that their identifiers have in BiGG, VMH, KEGG or MetaCyc, so a group may be only a fragment of its pathway.

Urea cycle and metabolism of amino groups
- 4-Aminobutanal + H2O + NADP+ -> 4-Aminobutanoate + 2 H+ + NADPH in the cytosol. 4-Aminobutyraldehyde:NAD+ oxidoreductase (EC 1.2.1.3), no gene assigned.

Lipids
- Acetyl-CoA + Dodecanoyl CoA n C120CoA <-> 3-Oxotetradecanoyl-CoA + CoA in the cytosol. Acetyl CoA C acyltransferase  dodecanoyl CoA, no gene assigned.
- NAD+ + Dodecanoyl CoA n C120CoA <-> H+ + NADH + Trans Dodec 2 enoyl CoA in the cytosol. Acyl CoA dehydrogenase  dodecanoyl CoA, encoded by WP_087870747.1.

Aminosugars metabolism
- N-Acetyl-D-glucosamine 6-phosphate <-> N-Acetyl-D-glucosamine 1-phosphate in the cytosol. Phosphoacetylglucosamine mutase (EC 5.4.2.3), no gene assigned.

Pyruvate Met
- Acetyl phosphate + H2O -> Acetate + H+ + Phosphate in the cytosol. Acylphosphatase (2) (EC 3.6.1.7), encoded by WP_087869274.1.

Nucleotides and nucleic acids
- ATP + Deoxycytidine -> ADP + DCMP + H+ in the cytosol. Deoxycytidine kinase (EC 2.7.1.145, 2.7.1.213, 2.7.1.74), no gene assigned.
- ATP + Deoxyinosine -> ADP + DIMP in the cytosol. Deoxyinosine kinase, no gene assigned.

Purine synthesis
- Adenosine + GTP -> AMP + GDP + H+ in the cytosol. Adenosine kinase, encoded by WP_087869192.1.
- Adenosine + DGTP -> AMP + DGDP + H+ in the cytosol. Adenosine kinase, encoded by WP_087869192.1.

IMP Biosynthesis
- 5-amino-1-(5-phospho-D-ribosyl)imidazole + CO2 <-> 5-amino-1-(5-phospho-D-ribosyl)imidazole-4-carboxylate + H+ in the cytosol. Phosphoribosylaminoimidazole carboxylase (EC 4.1.1.21), encoded by WP_087868966.1 and WP_087868967.1.

Stickland Reaction
- 2-Oxoglutarate + D-Alanine <-> D-Glutamate + Pyruvate in the cytosol. D-alanine transaminase (EC 2.6.1.21), encoded by WP_087870686.1.

Sulfur metabolism
- Adenosine 5'-phosphosulfate + Reduced thioredoxin -> AMP + 2 H+ + Sulfite + Oxidized thioredoxin in the cytosol. Adenosine 5'-phosphosulfate reductase; (EC 1.8.4.10), encoded by WP_087869931.1.
- 2 Reduced glutathione + Thiosulfate <-> Oxidized glutathione + Hydrogen sulfide + Sulfite in the cytosol. Thiosulfate Reductase (EC 2.8.1.3), no gene assigned.

Aromatic Compound degradation
- CoA + 4 H+ + O-Succinylbenzoyl-CoA <-> Succinyl-CoA + Benzoyl-CoA in the cytosol. Benzoylsuccinyl-CoA thiolase, no gene assigned.
- 4 H+ + Succinyl-CoA + Benzoate <-> Succinate + Benzoyl-CoA in the cytosol. Succinyl:benzoate CoA transferase, no gene assigned.

Transport, ABC system
- ATP [cytosol] + H2O [cytosol] + Choline sulfate [periplasm] -> ADP [cytosol] + H+ [cytosol] + Phosphate [cytosol] + Choline sulfate [cytosol]. Choline sulfate ABC transporter, no gene assigned.

Alternate Carbon and Nitrogen source, Amines and Polyamines Metabolism
- H2O + Choline sulfate -> Choline + H+ + Sulfate in the cytosol. CHOLINE-SULFATASE-RXN (EC 3.1.6.6), encoded by WP_087870313.1.

Other Amino Acid Metabolism
- D-Alanine + H2O + O2 -> Hydrogen peroxide + Ammonium + Pyruvate in the cytosol. D amino acid oxidase (EC 1.4.3.3), encoded by WP_087870544.1.
- L-Alanine + Reduced glutathione -> Cys-Gly + 5 L Glutamyl L alanine in the cytosol. G glutamyltransferase (EC 2.3.2.2), encoded by WP_087869105.1.

Pyrimidine metabolism
- CTP + H+ + H2O -> Ammonium + UTP in the cytosol. DCTP deaminase (EC 3.5.4.13), encoded by WP_087869371.1.

Purine metabolism
- ATP + Deoxyguanosine -> ADP + DGMP + H+ in the cytosol. Deoxyguanosine kinase (EC 2.7.1.113, 2.7.1.145, 2.7.1.74), no gene assigned.

Folate biosynthesis
- Dihydroneopterin -> Glycolaldehyde + 2 Amino 4 hydroxy 6 hydroxymethyl 7 8 dihydropteridine in the cytosol. Dihydroneopterin aldolase, encoded by WP_087868291.1.
- Chorismate + Ammonium -> 4-amino-4-deoxychorismate + H2O in the cytosol. PABB (EC 2.6.1.85), no gene assigned.

Riboflavin metabolism
- GTP + 3 H2O -> Formate + 2 H+ + Diphosphate + 2 5 Diamino 6 hydroxy 4 5 phosphoribosylamino pyrimidine in the cytosol. GTP cyclohydrolase II, encoded by WP_087868402.1 or WP_087869177.1.
- H+ + H2O + 2 5 Diamino 6 hydroxy 4 5 phosphoribosylamino pyrimidine -> 5-Amino-6-(5'-phosphoribosylamino)uracil + Ammonium in the cytosol. Diaminohydroxyphosphoribosylaminopyrimidine deaminase, encoded by WP_087869179.1.

Wood Ljungadhl Pathway
- CO2 + H+ + Ferredoxin (reduced form 4:2) -> Formate + Ferredoxin (oxidized form 4:2) in the cytosol. Formate Dehydrogenase(Ferredoxin dependent), encoded by WP_087869436.1.

Membrane Metabolism
- 5 L Glutamyl L alanine -> L-Alanine + 5-Oxoproline in the cytosol. GGLUCT2, no gene assigned.

Galactose metabolism
- H2O + Tryptophanyl-beta-D-glucuronide -> D-Glucuronate + H+ + L-Tryptophan in the cytosol. Beta-glucuronidase (tryptophanyl), no gene assigned.
- L-Tryptophan + UDP-D-glucuronate <-> UDP + Tryptophanyl-beta-D-glucuronide in the cytosol. Glucuronosyltransferase (tryptophanyl), no gene assigned.

DGLU transport
- H+ [extracellular space] + D-Glutamate [extracellular space] -> D-Glutamate [cytosol] + H+ [cytosol]. D glutamate transport in via proton symport, no gene assigned.

Glyoxylate Metabolism
- Glyoxylate + H+ + NADPH -> Glycolate + NADP+ in the cytosol. Glycolate dehydrogenase (NADP) (EC 1.1.1.79), no gene assigned.

Glyoxylate and dicarboxylate metabolism
- Glycolate + O2 -> Glyoxylate + Hydrogen peroxide in the cytosol. Glycolate oxidase (EC 1.1.3.15), encoded by WP_087869429.1 or (WP_087869078.1 and WP_087869081.1 and WP_087869082.1).
- Glycine + H2O + O2 -> Glyoxylate + Hydrogen peroxide + Ammonium in the cytosol. Glycine oxidase (EC 1.4.3.19, 1.4.3.3), encoded by WP_087870544.1.

Nitrite metabolism
- 2 H+ + NADH + Hydroxylamine -> H2O + NAD+ + Ammonium in the cytosol. Hydroxylamine reductase (EC 1.7.99.1), encoded by WP_087869333.1.
- Nitrate + Reduced thioredoxin -> H2O + Nitrite + Oxidized thioredoxin in the cytosol. NTRARz, encoded by WP_087869626.1.

Butanoate metabolism
- CO2 + H2O <-> H+ + Bicarbonate in the cytosol. HCO3 equilibration reaction (EC 4.2.1.1), encoded by WP_087870486.1 or WP_087870529.1 (can also be spontaneous).

Tyrosine metabolism
- 2-Hydroxyhepta-2-4-dienedioate <-> 2-Oxohept-3-ene-1,7-dioate in the cytosol. 2-hydroxyhepta-2,4-diene-1,7-dioate isomerase, encoded by WP_087869630.1.

Amino acids and related molecules
- L-Glutamate + 3-(Imidazol-4-yl)-2-oxopropyl phosphate -> 2-Oxoglutarate + H+ + L-Histidinol phosphate in the cytosol. Histidinol phosphate transaminase (EC 2.6.1.9), encoded by WP_087868910.1.
- O-Succinyl-L-homoserine + Methanethiol -> H+ + L-Methionine + Succinate in the cytosol. O succinylhomoserine lyase  methanethiol (EC 4.2.99.9), no gene assigned.

Citrate cycle (TCA cycle)
- Isocitrate + NAD+ <-> 2-Oxoglutarate + CO2 + NADH in the cytosol. Isocitrate dehydrogenase (NAD) (EC 1.1.1.41), encoded by WP_087870399.1.

Starch and sucrose metabolism
- H2O + Maltose -> 2 D-Glucose in the cytosol. Alpha glucosidase (EC 3.2.1.20), encoded by WP_087868143.1.

1 2 Propanediol Catabolism
- CoA + NAD+ + Propanal <-> H+ + NADH + Propanoyl-CoA in the cytosol. Methylmalonate-semialdehyde dehydrogenase (propanol) (EC 1.2.1.87), no gene assigned.

Other
- H+ + Ammonia <-> Ammonium in the cytosol. Ammomnium proton dissociation, spontaneous (no gene).

Biomass and maintenance functions
- ATP + H2O -> ADP + H+ + Phosphate in the cytosol. Nucleoside-triphosphatase (ATP) (EC 3.6.4.9), encoded by WP_087868834.1 or WP_087869141.1 or WP_087869452.1 or WP_087869684.1.
- ATP + H2O -> ADP + H+ + Phosphate in the cytosol. ATP maintenance requirement (EC 3.6.1.15, 3.6.1.3, 3.6.1.5), spontaneous (no gene).

Nitrate Reduction Pathway
- 5 H+ + Nitrite + 2 Ferredoxin (reduced form 4:2) -> H2O + 2 Ferredoxin (oxidized form 4:2) + Hydroxylamine in the cytosol. Nitrite Reductase (hydroxylamine forming), no gene assigned.

Glutathione metabolism
- ATP + 2 H2O + 5-Oxoproline -> ADP + L-Glutamate + H+ + Phosphate in the cytosol. 5-Oxoproline amidohydrolase (ATP-hydrolysing) (ir) (EC 3.5.2.9), encoded by WP_087868152.1.

Amino Acid Metabolism
- N2-Acetyl-L-ornithine + L-Glutamate <-> N-Acetyl-L-glutamate + Ornithine in the cytosol. Ornithine transacetylase (EC 2.3.1.35), encoded by WP_087868502.1.
- L-Homoserine + O-Phospho-L-serine -> O-Phospho-L-homoserine + L-Serine in the cytosol. Phosphoserine:homoserine phosphotransferase, encoded by WP_087870537.1.

Gluconeogenesis
- H+ + Pyruvate + Lipoamide -> CO2 + S-Acetyldihydrolipoamide in the cytosol. Pyruvate dehydrogenase (lipoamide) (EC 1.2.4.1), encoded by WP_087870692.1.
- CoA + S-Acetyldihydrolipoamide <-> Acetyl-CoA + Dihydrolipoamide in the cytosol. Pyruvate dehydrogenase (dihydrolipoamide) reversible (EC 2.3.1.12), encoded by WP_087870691.1.

Respiration
- ATP + Diphosphate -> ADP + Inorganic triphosphate in the cytosol. Polyphosphate kinase, encoded by WP_087868768.1.

Putative Transporters
- H+ [extracellular space] + Phenylpropanoate [extracellular space] <-> H+ [cytosol] + Phenylpropanoate [cytosol]. 3-phenylpropionate transport via proton symport, reversible, encoded by WP_087868260.1.

Glycine, serine and threonine metabolism
- L-Serine -> H+ + Pyruvate + Ammonia in the cytosol. SER AL (EC 4.3.1.19), encoded by WP_087870468.1.

Alanine, aspartate and glutamate metabolism
- Pyruvate + L-Serine <-> L-Alanine + Hydroxypyruvate in the cytosol. Serine-pyruvate aminotransferase (EC 2.6.1.51), encoded by WP_087869217.1.

Phosphate and sulfur
- 4 H+ + 3 NADPH + Sulfite -> 3 H2O + Hydrogen sulfide + 3 NADP+ in the cytosol. Sulfite reductase  NADPH2 (EC 1.8.1.2), encoded by WP_087869704.1.

Cofactor and Prosthetic Group Metabolism
- Hydrogen peroxide + Reduced thioredoxin -> 2 H2O + Oxidized thioredoxin in the cytosol. Hydrogen peroxide reductase (thioredoxin) (EC 1.11.1.16), encoded by WP_087869021.1 and WP_087870539.1.

Thiamine metabolism
- H2O + Thiamin -> 4-Amino-5-hydroxymethyl-2-methylpyrimidine + 4-Methyl-5-(2-hydroxyethyl)-thiazole + H+ in the cytosol. Thiaminase (EC 3.5.99.2), no gene assigned.

Tryptophan metabolism
- 2-Oxoglutarate + L-Tryptophan <-> L-Glutamate + Indolepyruvate in the cytosol. Tryptophan transaminase (EC 2.6.1.27), encoded by WP_087868766.1.